Organism: Homo sapiens

Components:
PIR (Pirin, UniProt O00625)
C2orf68 (UPF0561 protein C2orf68, UniProt Q2NKX9)

hu.MAP: huMAP3_05635.1
Evidence: machine learning method evidence used in automatic assertion (ECO:0008004)

Complex: Predicted complex C2orf68-PIR
Complex Portal accession: CPX-21714